A KEGG organism pathway
Organism: Dyadobacter chenwenxiniae (Prokaryotes > Bacteria > Bacteroidota > Dyadobacter)
Derived from the reference map by orthology, which does not show that the pathway is active here.

Reactions
* UDP-glucose => UDP-glucuronate. UDP-glucose + H2O + 2 NAD+ <=> UDP-glucuronate + 2 NADH + 2 H+ (R00286, EC 1.1.1.22). Catalysed by UDPglucose 6-dehydrogenase: MUK70_27940.
* beta-D-Glucuronoside => D-Glucuronate. H2O + beta-D-Glucuronoside <=> D-Glucuronate + Alcohol (R01478, EC 3.2.1.31). Catalysed by beta-glucuronidase: MUK70_29965.
* L-Gulonate <=> L-Gulono-1,4-lactone. L-Gulono-1,4-lactone + H2O <=> L-Gulonate (R02933, EC 3.1.1.17). Catalysed by gluconolactonase: MUK70_12290, MUK70_18085.
* L-Ribulose 5-phosphate <=> D-Xylulose 5-phosphate (R05850, EC 5.1.3.4). Catalysed by L-ribulose-5-phosphate 4-epimerase: MUK70_12185.
* D-Glucuronolactone <=> D-Glucarate. D-Glucuronolactone + NAD+ + 2 H2O <=> D-Glucarate + NADH + H+ (R02957, EC 1.2.1.3). Catalysed by aldehyde dehydrogenase (NAD+): MUK70_10685, MUK70_10980.
* 2,5-Dioxopentanoate <=> 2-Oxoglutarate. 2,5-Dioxopentanoate + NADP+ + H2O <=> 2-Oxoglutarate + NADPH + H+ (R00264, EC 1.2.1.26, 1.2.1.3). Catalysed by aldehyde dehydrogenase (NAD+): MUK70_10685, MUK70_10980; 2,5-dioxopentanoate dehydrogenase: MUK70_12660, MUK70_20765.
* 2-Dehydro-3-deoxy-D-xylonate <=> 2,5-Dioxopentanoate. 2-Dehydro-3-deoxy-D-xylonate <=> 2,5-Dioxopentanoate + H2O (R09186, EC 4.2.1.141). Catalysed by 2-dehydro-3-deoxy-D-arabinonate dehydratase: MUK70_23235.
* L-Arabinonate <=> 2-Dehydro-3-deoxy-L-arabinonate. L-Arabinonate <=> 2-Dehydro-3-deoxy-L-arabinonate + H2O (R02522, EC 4.2.1.25). Catalysed by L-arabonate dehydrase: MUK70_19350.

Compounds on the reference map, across all species
Pyruvate; 2-Oxoglutarate; UDP-glucose; Ascorbate; GDP-mannose; myo-Inositol; UDP-glucuronate; D-Glucuronate; D-Arabinose; D-Xylulose 5-phosphate; L-Arabinose; D-Galacturonate; 2,5-Dioxopentanoate; L-Arabinonate; D-Tagaturonate; UDP-D-galacturonate; 3-Dehydro-L-gulonate; D-Arabinono-1,4-lactone; 5-Dehydro-4-deoxy-D-glucarate; 2-Dehydro-3-deoxy-L-arabinonate; L-Gulonate; D-Glucarate; D-Arabinonate; D-Galactarate; L-Gulono-1,4-lactone; Monodehydroascorbate; L-Ribulose 5-phosphate; L-Arabinono-1,4-lactone; L-Galactono-1,4-lactone; 2-Hydroxy-3-oxopropanoate; Threonate; L-Galactose; GDP-L-galactose; D-Glucuronolactone; beta-D-Glucuronoside; 3-Dehydro-L-threonate; L-xylo-Hexulonolactone; L-Xylulose 5-phosphate; 2-Dehydro-3-deoxy-D-xylonate; 2-Dehydro-3-deoxy-D-glucarate; 1-Phospho-alpha-D-galacturonate; (4R,5S)-4,5,6-Trihydroxy-2,3-dioxohexanoate; D-Glucuronate 1-phosphate; L-Xylonate; L-Lyxonate; Dehydroascorbate; Dehydro-D-arabinono-1,4-lactone; 3-Dehydro-L-gulonate 6-phosphate; L-Gulose; L-Gulose 1-phosphate; GDP-L-gulose; beta-L-Galactose 1-phosphate; L-Galactonate; L-Ascorbate 6-phosphate; D-Galactaro-1,5-lactone; D-Galactaro-1,4-lactone; L-Galactono-1,5-lactone

Name of this pathway: Ascorbate and aldarate metabolism - Dyadobacter chenwenxiniae
KEGG pathway dcn00053
Class: Metabolism > Carbohydrate metabolism

Related pathways
* Citrate cycle (TCA cycle); Pentose and glucuronate interconversions; Fructose and mannose metabolism; Amino sugar and nucleotide sugar metabolism; Glyoxylate and dicarboxylate metabolism
